EMBL GEMs Sanguibacter keddieii DSM 10542: Sulfur metabolism
Organism: Sanguibacter keddieii DSM 10542
6 reactions and 3 genes.
The model file names no subsystems; reactions are grouped by the subsystem or pathway that their identifiers have in BiGG, VMH, KEGG or MetaCyc, so a group may be only a fragment of its pathway.

1. Adenosine 5'-phosphosulfate reductase; (APSR), EC 1.8.4.10
   Adenosine 5'-phosphosulfate + Reduced thioredoxin => AMP + 2 H+ + Sulfite + Oxidized thioredoxin  (cytosol)

2. Sulfite reductase (ferredoxin dependent) (SULR3)
   8 H+ + Sulfite + 3 Ferredoxin (reduced form 4:2) => 3 H2O + Hydrogen sulfide + 3 Ferredoxin (oxidized form 4:2)  (cytosol)

3. FMNH2 dependent monooxygenase (FDMOtau)
   Reduced FMN + O2 + Taurine => Aminoacetaldehyde + FMN + H+ + H2O + Sulfite  (cytosol)

4. Aminoacetaldehyde oxidation (ALDD31)
   Aminoacetaldehyde + H2O + NAD+ => Glycine + 2 H+ + NADH  (cytosol)
   Genes: WP_012866350.1

5. MSHAMID
   H2O + Bimane conjugated mycothiol (mtb) => 1D-myo-inositol 2-deoxy-D-glucopyranoside + Acetyl-cystine-bimane  (cytosol)
   Genes: WP_012865843.1

6. Mycothiol synthase (MSHS)
   Acetyl-CoA + Cys-1D-myo-inositol 2-deoxy-D-glucopyranoside => CoA + Mycothiol (reduced)  (cytosol)
   Genes: WP_042439570.1